Organism: Arabidopsis thaliana
Source: PlantRegMap
Method: promoter scan with the factor's binding motif, no further support

Genes with the motif in their promoter (537):
AT5G52930, AT1G18486, CYP71B9, AT2G38152, AT4G18540, AT3G53490, AT3G23680, RIC5, AT1G63550, AT5G47300, sks8, AT5G63900, AT2G24250, AT3G13432, AOX1C, AT1G33925, AT3G45330, AT2G04050, AT4G09120, ACS11, AT5G06930, AT3G08620, AT1G14220, RGP3, AT3G59170,
AT4G26350, AT1G29870, AT2G27700, AT3G50695, AT1G23830, UBQ12, AGL97, AT1G28610, AT1G57565, CYP71A22, AT5G55750, AT4G27890, AT1G69030, AT5G63270, TET13, PHB5, AT2G19700, AT4G05270, AT5G12280, MIR842, AT1G30660, RLP47, AT4G23515, AT5G56560, AT1G47810,
AT1G58936, ALAAT2, AT4G19645, MAMI, AT2G23400, AT1G16770, NAC045, AT2G22942, AT1G32030, AT3G21080, AT5G27310, AT2G20380, AT5G24050, AT1G44130, AT2G15670, AT4G18596, AT2G03130, ATCSLA15, AT4G22940, AT1G27890, AT5G67640, AT4G10010, AT1G51840, AT3G32400, AT1G61095,
AT5G24040, AT5G50510, AT1G15900, MEK1, AT5G02140, TOC159, AT2G44710, AT4G30650, AT5G37200, ERD2, AT1G09410, AT3G22030, AT1G02540, AT1G49900, AT5G61510, AT1G32570, AT5G54420, AT1G19390, AT5G46140, AT1G23840, AT1G11440, bZIP75, AT2G23390, AT3G53980, CRR1,
AT4G05370, AT4G02880, AT5G58210, AT4G02489, AT1G58643, TSF, AT2G33200, AT5G64450, AT2G35430, AT2G41920, AT5G63225, NRAMP6, ROPGEF9, AT3G61755, AT3G04200, MLP43, AT2G34380, AT2G34224, GSTF4, GTG1, YUC8, AT2G43960, GLP10, NDB2, AT1G62170,
EC1.2, AT4G27050, EMB1030, AT2G24370, AT5G53490, AT1G33820, AT2G24510, AT4G01260, AT5G29613, CYP710A1, SEF, HDH, GER1, PBD2, CYP71A21, AT4G22265, CYCA3;3, AT4G17780, AT2G23830, AT5G42150, AT1G20760, AT3G06520, AT5G51530, AT5G54240, AT2G18721,
AT4G07932, AT3G50290, AT1G27260, AT1G18490, AT3G24780, AT4G08740, AT1G20750, HSP17.6II, AT4G04925, AT5G46013, AT1G05670, AT1G32250, ACYB-2, AT5G32597, AT5G37140, AT4G38560, AT5G11370, AT3G28950, AT5G25430, ILL5, AT3G43580, AT2G21550, AT2G05060, AT2G30942, AT5G60320,
FUT10, hemf2, BLH5, AT3G21338, AT3G60560, AT3G46890, AT5G41780, AT4G30310, TAF11b, AT4G28330, AT2G22360, DTX1, AT1G13485, AT4G16095, TIL, AT4G25580, ATSUV3, AT3G18840, AT5G53240, XTH17, AT1G34050, AT1G58310, AT5G07610, AT5G66052, RPP4,
PBD1, AT1G26390, AT5G53451, AT1G33910, UBP1B, AT1G62820, AT3G02590, AT3G46901, AT1G77932, AT1G27270, ZW9, CYP76G1, U6-29, MNS2, AT5G53230, AT5G53960, AT5G33399, AT2G34230, SK6, AT2G29360, UGT73C6, AT1G53550, AT2G29780, AT3G48220, CAD1,
AT1G59312, EXO70E2, AT1G17960, AT1G26410, AT4G10370, AT4G14276, AT1G51890, PUP11, AT1G64295, KRP6, AT1G75260, AT1G78190, AT3G16510, AT5G54550, AT5G23840, GSTF12, AT2G28970, AT1G46984, MIOX2, AT2G22200, AT1G44960, AT1G49100, AT3G05950, AT5G39460, AT1G19410,
ERD14, AT3G42155, AT5G42053, AT5G38250, MYB86, SK10, TOPP7, AT2G44360, AT1G59950, AT3G10590, AT3G24850, AT3G20220, AT1G52300, AT4G33900, AT4G39952, AT1G02750, AT5G62860, AT1G49980, AT3G04270, AT5G38570, NFU5, AT2G24620, AT1G51900, AT2G11620, AT2G15130,
AT1G62935, AT3G43170, AT1G12855, AT2G07140, AT3G05940, AT5G56452, AT5G10340, ENODL7, BGLU5, RR20, AT3G12420, AT3G21130, AT1G02550, AT1G32670, AT5G46130, AT5G27800, AT1G12020, AT4G01023, AT2G41170, CRK13, CYP705A12, AT1G25141, DCF, AT3G05350, PKT4,
AT4G04690, AT1G72940, AT3G28610, AT3G43829, GSL09, AT4G16015, AT4G05265, AT5G07600, AT2G21630, ABCE3, AT1G30050, AT2G18720, AT5G38386, AT1G16225, AT2G03010, AT5G55150, AT4G22505, AT5G39120, AT2G02890, WRKY31, AT5G46990, DBR1, AT4G25930, AT1G50100, GSTU18,
PLP8, AT1G15385, AT3G55650, AT5G48710, AT4G39580, AT1G02740, AT1G30170, AT1G67855, AT1G11510, PUM21, AT4G08351, NDB3, CML42, AT1G48700, TIM17-1, AT5G42410, AT1G05740, AT1G73066, AT5G38960, AT3G18120, AT3G30840, SRD2, PMH2, NAC071, AT2G29820,
AT4G16745, AT2G18340, AT2G29810, GMI1, CPK20, AT5G26300, AT5G46940, AT4G21020, AT1G05240, HO4, AT1G57720, HEMA3, CYP96A14P, AT1G47680, RHM3, AT4G32785, AT5G41500, AT5G63690, PREP2, bZIP42, SCPL7, AT1G34580, AT1G09820, NTRB, AT1G34520,
AT5G56690, AT2G26800, AT1G65500, AT1G30350, AT3G11460, AT5G09770, HA8, AT5G43390, UNE17, HOL2, AT3G28580, LUL2, EXO70D1, ROC4, AT5G38390, C2, AT1G69090, AT2G38150, AT4G11580, AT2G05330, AT4G37860, AT5G46530, AT1G17430, UBQ9, XTH18,
AT1G19840, AT1G65000, AT4G30872, AT5G38930, AT3G57790, AT2G30550, LHT7, AT3G29720, AT3G27865, AT1G48190, AT2G34240, AT3G55700, XIE, AT3G03510, CYP89A2, GAE2, CPK18, AT1G72760, AT5G42325, AT3G14520, AT5G27945, AT5G57760, AT5G06165, VDD, AT3G28570,
AT5G47290, AT3G44620, AT1G21990, AT3G01430, AT5G13210, AT2G43880, FLA6, AT3G25960, AT5G08270, AT5G50620, AT5G35375, c-NAD-MDH2, CRK36, AT1G66780, AT1G52330, RPS6, AT4G08730, AT1G71200, AT1G50080, AT3G43750, AT5G06520, AT1G32470, AT4G13680, AT5G49600, AT1G69990,
AT5G52090, AT5G37760, AT1G15680, AT5G54560, AT4G19250, AT1G80470, AT3G54130, SCRL1, AT4G11770, FHY1, EXPA17, MYB31, AT1G30680, AT1G09400, AT3G16851, AT2G18190, AT1G56085, AT3G14780, AT5G27247, OBE2, AT2G22201, AT5G57570, AT2G29250, AT2G29220, AT2G29850,
AT5G52780, NDB1, DRT112, AT3G05327, AT1G53030, AT2G36940, AT2G41473, GATB, AT1G57690, AT5G28010, AT1G21528, STP11, AT3G58877, AT3G63320, AT1G12850, GRF8, AT1G74410, AT3G12190, AT1G65110, AT5G06970, AT5G02730, AT4G16190, AT5G27790, AT5G35760, ABC4,
AT1G14688, NDA1, RLP36, AT3G23350, AT3G19508, AT2G23834, CASP5, ACC2, RPP5, AT3G10585, AT2G18330, AT1G13480, AT1G50930, AT3G09330, AT5G06890, AT3G44780, AT1G23270, AT1G35330, CYP71B3, AT4G02170, AT1G24220, AT4G01130, ASP2, AT4G05260, MEF14,
GAD5, AT1G17160, AT4G38552, NUDT24, AT4G00780, SNC1, ARPC3, AT4G19050, AT3G52350, AT4G31398, GSTU14, AT1G61880

Regulon: NAC103 targets
Transcription factor gene: AT5G64060
Family: NAC
Product: NAC domain containing protein 103
